Regulon: 30147.t000216 targets (part 3 of 4)
Species: Ricinus communis
Database: PlantRegMap
Method: promoter scan with the factor's binding motif, no further support

Genes with the motif in their promoter, continued:
29863.t000054, 29863.t000057, 29863.t000058, 29863.t000064, 29863.t000066, 29863.t000069, 29864.t000017, 29864.t000021, 29864.t000035, 29864.t000039, 29864.t000041, 29864.t000042, 29864.t000044, 29864.t000046, 29864.t000049, 29864.t000056, 29864.t000057, 29864.t000064, 29864.t000066, 29864.t000078, 29866.t000002, 29866.t000003, 29866.t000011, 29866.t000014, 29866.t000016,
29866.t000018, 29866.t000019, 29866.t000020, 29867.t000004, 29868.t000005, 29868.t000008, 29868.t000009, 29868.t000011, 29869.t000008, 29869.t000013, 29869.t000016, 29869.t000021, 29869.t000023, 29869.t000026, 29869.t000036, 29869.t000041, 29869.t000042, 29869.t000051, 29869.t000055, 29869.t000058, 29869.t000059, 29872.t000002, 29872.t000004, 29872.t000006, 29872.t000014,
29872.t000020, 29872.t000022, 29872.t000023, 29872.t000028, 29872.t000029, 29872.t000031, 29872.t000033, 29873.t000001, 29873.t000003, 29873.t000004, 29873.t000009, 29876.t000003, 29876.t000007, 29876.t000008, 29876.t000010, 29876.t000014, 29876.t000016, 29877.t000003, 29877.t000007, 29877.t000009, 29877.t000010, 29877.t000025, 29878.t000002, 29878.t000015, 29880.t000004,
29880.t000007, 29881.t000004, 29883.t000010, 29883.t000016, 29883.t000020, 29883.t000022, 29883.t000026, 29883.t000032, 29883.t000036, 29883.t000037, 29883.t000040, 29883.t000041, 29883.t000049, 29883.t000051, 29883.t000063, 29883.t000065, 29883.t000070, 29883.t000075, 29883.t000076, 29883.t000079, 29883.t000085, 29883.t000092, 29883.t000093, 29883.t000100, 29884.t000003,
29884.t000008, 29885.t000001, 29885.t000002, 29885.t000006, 29885.t000007, 29885.t000009, 29887.t000001, 29887.t000005, 29887.t000009, 29887.t000011, 29888.t000002, 29888.t000005, 29888.t000018, 29889.t000002, 29889.t000006, 29889.t000010, 29889.t000011, 29889.t000012, 29889.t000013, 29889.t000029, 29889.t000035, 29889.t000044, 29889.t000052, 29889.t000059, 29889.t000060,
29889.t000063, 29889.t000068, 29889.t000070, 29889.t000073, 29889.t000075, 29889.t000092, 29889.t000096, 29889.t000097, 29889.t000102, 29889.t000107, 29889.t000114, 29889.t000117, 29889.t000118, 29889.t000120, 29889.t000125, 29889.t000130, 29889.t000131, 29889.t000134, 29889.t000135, 29889.t000138, 29889.t000141, 29889.t000142, 29889.t000143, 29889.t000146, 29889.t000147,
29889.t000148, 29889.t000154, 29889.t000157, 29889.t000159, 29889.t000160, 29889.t000164, 29889.t000165, 29889.t000172, 29889.t000177, 29889.t000179, 29889.t000184, 29889.t000186, 29889.t000190, 29889.t000192, 29890.t000003, 29895.t000002, 29895.t000004, 29895.t000006, 29895.t000009, 29895.t000014, 29896.t000003, 29897.t000003, 29897.t000005, 29897.t000006, 29898.t000001,
29900.t000002, 29900.t000003, 29900.t000009, 29900.t000013, 29900.t000014, 29900.t000016, 29900.t000018, 29900.t000027, 29900.t000028, 29900.t000034, 29900.t000038, 29900.t000040, 29900.t000047, 29900.t000062, 29900.t000070, 29900.t000071, 29900.t000080, 29900.t000088, 29900.t000091, 29901.t000002, 29901.t000006, 29901.t000010, 29901.t000012, 29901.t000014, 29901.t000015,
29901.t000016, 29901.t000018, 29904.t000001, 29904.t000004, 29904.t000006, 29904.t000012, 29904.t000016, 29904.t000017, 29904.t000019, 29904.t000027, 29904.t000034, 29904.t000037, 29904.t000041, 29904.t000043, 29904.t000046, 29904.t000047, 29904.t000049, 29904.t000051, 29904.t000057, 29904.t000059, 29904.t000062, 29904.t000063, 29904.t000064, 29904.t000065, 29904.t000066,
29904.t000068, 29904.t000072, 29904.t000075, 29904.t000076, 29904.t000084, 29904.t000090, 29904.t000092, 29904.t000098, 29904.t000100, 29904.t000101, 29904.t000106, 29904.t000108, 29904.t000110, 29904.t000111, 29904.t000127, 29904.t000129, 29904.t000136, 29904.t000144, 29904.t000156, 29904.t000157, 29904.t000160, 29904.t000166, 29905.t000008, 29905.t000015, 29907.t000002,
29907.t000007, 29907.t000010, 29907.t000013, 29907.t000019, 29907.t000024, 29907.t000040, 29908.t000002, 29908.t000003, 29908.t000004, 29908.t000010, 29908.t000012, 29908.t000014, 29908.t000017, 29908.t000020, 29908.t000024, 29908.t000025, 29908.t000029, 29908.t000036, 29908.t000041, 29908.t000042, 29908.t000045, 29908.t000046, 29908.t000048, 29908.t000049, 29908.t000050,
29908.t000054, 29908.t000055, 29908.t000057, 29908.t000058, 29908.t000064, 29908.t000067, 29908.t000079, 29908.t000081, 29908.t000090, 29908.t000092, 29908.t000095, 29908.t000104, 29908.t000105, 29908.t000108, 29908.t000115, 29908.t000118, 29908.t000119, 29908.t000120, 29908.t000121, 29908.t000122, 29908.t000123, 29908.t000126, 29908.t000131, 29908.t000132, 29908.t000134,
29908.t000141, 29908.t000145, 29908.t000149, 29908.t000151, 29908.t000153, 29908.t000155, 29908.t000157, 29908.t000159, 29908.t000160, 29908.t000164, 29908.t000166, 29908.t000168, 29908.t000171, 29908.t000174, 29908.t000180, 29908.t000186, 29908.t000187, 29908.t000191, 29908.t000193, 29908.t000195, 29908.t000197, 29908.t000199, 29908.t000200, 29908.t000201, 29908.t000202,
29908.t000205, 29908.t000206, 29908.t000208, 29908.t000213, 29908.t000214, 29908.t000218, 29908.t000220, 29908.t000221, 29908.t000226, 29908.t000227, 29908.t000234, 29908.t000239, 29908.t000246, 29908.t000251, 29908.t000252, 29908.t000260, 29908.t000265, 29908.t000267, 29908.t000268, 29908.t000269, 29908.t000270, 29908.t000272, 29908.t000274, 29908.t000277, 29908.t000279,
29908.t000285, 29908.t000286, 29908.t000287, 29908.t000288, 29908.t000291, 29908.t000296, 29908.t000298, 29908.t000301, 29908.t000305, 29908.t000306, 29908.t000320, 29908.t000321, 29908.t000322, 29908.t000325, 29908.t000327, 29908.t000330, 29910.t000001, 29910.t000002, 29910.t000004, 29910.t000005, 29910.t000008, 29910.t000012, 29910.t000013, 29910.t000024, 29910.t000025,
29910.t000027, 29910.t000028, 29910.t000029, 29910.t000030, 29910.t000033, 29910.t000043, 29910.t000045, 29910.t000055, 29910.t000056, 29910.t000057, 29912.t000008, 29912.t000010, 29912.t000016, 29912.t000018, 29912.t000025, 29912.t000026, 29912.t000030, 29912.t000031, 29912.t000033, 29912.t000035, 29912.t000047, 29912.t000049, 29912.t000050, 29912.t000054, 29912.t000055,
29912.t000057, 29912.t000060, 29912.t000065, 29912.t000066, 29912.t000068, 29912.t000075, 29912.t000077, 29912.t000081, 29912.t000082, 29912.t000083, 29912.t000084, 29912.t000086, 29912.t000087, 29912.t000089, 29912.t000092, 29912.t000095, 29912.t000098, 29912.t000101, 29912.t000102, 29912.t000103, 29912.t000106, 29912.t000115, 29912.t000120, 29912.t000132, 29912.t000136,
29912.t000137, 29912.t000140, 29912.t000141, 29912.t000142, 29912.t000146, 29912.t000147, 29912.t000149, 29912.t000150, 29912.t000152, 29912.t000153, 29912.t000157, 29912.t000160, 29912.t000161, 29912.t000162, 29912.t000164, 29912.t000165, 29912.t000168, 29912.t000170, 29912.t000171, 29912.t000177, 29912.t000188, 29912.t000189, 29912.t000191, 29912.t000194, 29912.t000195,
29912.t000196, 29912.t000205, 29912.t000207, 29912.t000209, 29912.t000215, 29912.t000216, 29912.t000218, 29912.t000219, 29912.t000226, 29912.t000229, 29912.t000243, 29912.t000246, 29912.t000249, 29912.t000259, 29912.t000262, 29912.t000270, 29912.t000275, 29912.t000281, 29912.t000283, 29912.t000285, 29912.t000286, 29912.t000288, 29912.t000291, 29912.t000293, 29912.t000296,
29912.t000299, 29912.t000302, 29912.t000303, 29912.t000305, 29912.t000307, 29912.t000309, 29912.t000311, 29912.t000312, 29913.t000001, 29913.t000006, 29914.t000006, 29914.t000007, 29914.t000009, 29914.t000010, 29915.t000001, 29915.t000002, 29915.t000004, 29915.t000007, 29915.t000008, 29915.t000010, 29915.t000011, 29915.t000012, 29915.t000018, 29915.t000024, 29915.t000029,
29916.t000005, 29916.t000011, 29916.t000018, 29916.t000019, 29916.t000020, 29916.t000029, 29916.t000030, 29917.t000012, 29917.t000014, 29917.t000019, 29917.t000020, 29917.t000021, 29917.t000022, 29917.t000024, 29917.t000037, 29917.t000038, 29917.t000040, 29917.t000047, 29917.t000049, 29917.t000055, 29917.t000061, 29917.t000068, 29917.t000072, 29917.t000075, 29917.t000076,
29917.t000078, 29917.t000084, 29917.t000085, 29917.t000089, 29917.t000091, 29917.t000095, 29920.t000002, 29920.t000003, 29923.t000017, 29923.t000026, 29923.t000034, 29923.t000037, 29923.t000038, 29923.t000042, 29923.t000051, 29927.t000003, 29927.t000005, 29927.t000013, 29927.t000019, 29927.t000020, 29927.t000021, 29927.t000024, 29927.t000028, 29927.t000032, 29927.t000033,
29927.t000034, 29927.t000037, 29927.t000039, 29929.t000007, 29929.t000008, 29929.t000010, 29929.t000017, 29929.t000021, 29929.t000030, 29929.t000031, 29929.t000034, 29929.t000035, 29929.t000036, 29929.t000046, 29929.t000049, 29929.t000060, 29929.t000061, 29929.t000062, 29929.t000065, 29929.t000066, 29929.t000067, 29929.t000068, 29929.t000069, 29929.t000070, 29929.t000073,
29929.t000074, 29929.t000077, 29929.t000086, 29929.t000105, 29929.t000108, 29929.t000111, 29929.t000114, 29929.t000121, 29929.t000123, 29929.t000127, 29929.t000128, 29929.t000129, 29929.t000131, 29929.t000136, 29929.t000137, 29929.t000141, 29929.t000142, 29929.t000148, 29929.t000158, 29929.t000171, 29929.t000173, 29929.t000177, 29929.t000179, 29929.t000181, 29929.t000182,
29929.t000188, 29929.t000192, 29929.t000196, 29929.t000206, 29929.t000207, 29929.t000208, 29929.t000210, 29929.t000215, 29929.t000227, 29929.t000235, 29929.t000236, 29929.t000239, 29929.t000242, 29929.t000250, 29929.t000252, 29929.t000254, 29929.t000255, 29929.t000258, 29929.t000263, 29929.t000269, 29929.t000271, 29929.t000273, 29929.t000274, 29929.t000286, 29929.t000290,
29929.t000298, 29929.t000299, 29929.t000301, 29929.t000302, 29930.t000001, 29930.t000004, 29930.t000006, 29930.t000010, 29930.t000013, 29930.t000022, 29930.t000025, 29931.t000009, 29931.t000010, 29932.t000010, 29932.t000014, 29932.t000018, 29932.t000019, 29932.t000023, 29932.t000030, 29932.t000032, 29933.t000002, 29933.t000007, 29933.t000017, 29933.t000018, 29933.t000021,
29933.t000022, 29933.t000023, 29933.t000027, 29933.t000029, 29933.t000031, 29933.t000041, 29933.t000049, 29933.t000054, 29933.t000056, 29933.t000057, 29933.t000064, 29933.t000066, 29933.t000067, 29933.t000070, 29933.t000076, 29933.t000080, 29933.t000081, 29937.t000001, 29937.t000008, 29938.t000008, 29938.t000015, 29938.t000017, 29938.t000024, 29938.t000025, 29938.t000036,
29939.t000007, 29939.t000009, 29939.t000010, 29939.t000012, 29939.t000023, 29939.t000025, 29939.t000026, 29940.t000001, 29940.t000007, 29940.t000008, 29940.t000009, 29941.t000001, 29941.t000008, 29941.t000010, 29941.t000013, 29942.t000009, 29942.t000011, 29942.t000020, 29942.t000021, 29942.t000028, 29942.t000031, 29942.t000033, 29942.t000034, 29943.t000001, 29945.t000001,
29945.t000005, 29947.t000001, 29947.t000002, 29948.t000003, 29948.t000007, 29948.t000013, 29948.t000014, 29948.t000018, 29948.t000022, 29948.t000023, 29948.t000024, 29948.t000030, 29949.t000001, 29949.t000005, 29949.t000007, 29950.t000004, 29950.t000010, 29950.t000011, 29950.t000014, 29950.t000017, 29950.t000020, 29950.t000021, 29950.t000022, 29950.t000025, 29950.t000028,
29950.t000032, 29950.t000034, 29950.t000036, 29950.t000040, 29950.t000041, 29950.t000042, 29950.t000044, 29950.t000050, 29950.t000051, 29950.t000055, 29950.t000056, 29950.t000057, 29950.t000061, 29950.t000063, 29950.t000068, 29950.t000069, 29950.t000070, 29953.t000009, 29953.t000010, 29953.t000015, 29953.t000020, 29954.t000001, 29955.t000001, 29955.t000003, 29955.t000007,
29955.t000019, 29955.t000022, 29955.t000023, 29955.t000025, 29956.t000001, 29956.t000002, 29957.t000008, 29957.t000011, 29957.t000017, 29957.t000020, 29957.t000044, 29958.t000006, 29958.t000008, 29958.t000009, 29964.t000004, 29966.t000003, 29966.t000007, 29966.t000011, 29966.t000013, 29967.t000004, 29967.t000005, 29968.t000001, 29968.t000002, 29968.t000012, 29968.t000013,
29968.t000015, 29968.t000021, 29968.t000022, 29968.t000023, 29968.t000024, 29968.t000025, 29968.t000028, 29968.t000032, 29968.t000033, 29968.t000034, 29969.t000001, 29969.t000004, 29969.t000007, 29969.t000009, 29970.t000003, 29970.t000004, 29970.t000018, 29970.t000025, 29970.t000031, 29970.t000038, 29970.t000040, 29970.t000044, 29970.t000049, 29970.t000056, 29970.t000057,
29970.t000058, 29970.t000059, 29970.t000064, 29973.t000002, 29973.t000006, 29973.t000009, 29973.t000020, 29975.t000004, 29976.t000003, 29976.t000004, 29976.t000016, 29976.t000024, 29976.t000027, 29977.t000002, 29977.t000005, 29977.t000014, 29980.t000008, 29981.t000002, 29981.t000003, 29981.t000006, 29981.t000009, 29981.t000010, 29981.t000014, 29981.t000015, 29981.t000016,
29981.t000017, 29981.t000023, 29981.t000028, 29981.t000029, 29981.t000030, 29982.t000005, 29982.t000007, 29983.t000002, 29983.t000006, 29983.t000008, 29983.t000011, 29983.t000018, 29983.t000021, 29983.t000027, 29983.t000028, 29983.t000037, 29983.t000038, 29983.t000042, 29983.t000043, 29983.t000046, 29983.t000051, 29983.t000061, 29983.t000065, 29983.t000072, 29983.t000075,
29983.t000076, 29983.t000078, 29983.t000086, 29983.t000087, 29983.t000095, 29983.t000102, 29983.t000115, 29983.t000116, 29983.t000119, 29983.t000125, 29983.t000137, 29983.t000140, 29983.t000141, 29983.t000146, 29983.t000148, 29983.t000149, 29983.t000153, 29983.t000155, 29983.t000156, 29983.t000158, 29983.t000159, 29983.t000165, 29983.t000169, 29983.t000173, 29983.t000174,
29983.t000178, 29983.t000182, 29983.t000186, 29983.t000190, 29983.t000191, 29983.t000193, 29983.t000196, 29983.t000202, 29983.t000207, 29986.t000002, 29986.t000003, 29986.t000004, 29986.t000010, 29986.t000011, 29986.t000014, 29986.t000020, 29986.t000033, 29986.t000042, 29986.t000043, 29986.t000044, 29986.t000052, 29986.t000062, 29986.t000064, 29986.t000067, 29986.t000069,
29986.t000073, 29986.t000074, 29986.t000078, 29986.t000083, 29986.t000085, 29986.t000086, 29986.t000090, 29988.t000003, 29988.t000005, 29988.t000008, 29989.t000002, 29989.t000005, 29989.t000011, 29989.t000013, 29989.t000017, 29989.t000022, 29989.t000026, 29990.t000002, 29990.t000012, 29990.t000013, 29990.t000016, 29990.t000020, 29991.t000004, 29991.t000006, 29991.t000011,
29991.t000012, 29991.t000018, 29991.t000023, 29991.t000026, 29991.t000027, 29991.t000033, 29991.t000034, 29991.t000035, 29991.t000037, 29991.t000041, 29992.t000004, 29992.t000006, 29992.t000009, 29992.t000010, 29992.t000011, 29992.t000015, 29992.t000016, 29992.t000022, 29992.t000025, 29992.t000026, 29992.t000039, 29993.t000012, 29993.t000022, 29993.t000024, 29993.t000030,
29993.t000035, 29993.t000041, 29994.t000007, 29994.t000009, 29996.t000002, 29996.t000003, 29996.t000007, 29999.t000002, 29999.t000005, 29999.t000009, 29999.t000011, 30000.t000011, 30000.t000012, 30000.t000018, 30000.t000019, 30000.t000020, 30000.t000021, 30001.t000001, 30001.t000003, 30003.t000001, 30003.t000012, 30003.t000023, 30004.t000003, 30004.t000006, 30004.t000010,
30004.t000011, 30004.t000013, 30005.t000006, 30005.t000010, 30005.t000014, 30005.t000015, 30005.t000019, 30005.t000021, 30005.t000024, 30005.t000025, 30005.t000027, 30005.t000028, 30005.t000036, 30005.t000039, 30005.t000042, 30005.t000049, 30005.t000058, 30005.t000065, 30005.t000070, 30006.t000004, 30006.t000005, 30006.t000009, 30006.t000013, 30006.t000016, 30008.t000018,
30008.t000019, 30008.t000030, 30008.t000032, 30008.t000034, 30008.t000037, 30008.t000047, 30009.t000003, 30009.t000005, 30009.t000006, 30009.t000008, 30009.t000012, 30010.t000003, 30010.t000009, 30010.t000010, 30010.t000015, 30010.t000023, 30010.t000024, 30010.t000026, 30010.t000034, 30012.t000002, 30014.t000009, 30014.t000010, 30014.t000016, 30014.t000018, 30015.t000002,
30015.t000005, 30018.t000005, 30020.t000002, 30020.t000004, 30020.t000011, 30020.t000012, 30020.t000014, 30021.t000001, 30024.t000002, 30024.t000007, 30024.t000011, 30024.t000013, 30024.t000015, 30024.t000019, 30024.t000023, 30024.t000028, 30024.t000029, 30024.t000039, 30024.t000040, 30024.t000041, 30024.t000042, 30024.t000043, 30024.t000053, 30024.t000058, 30024.t000068,
30024.t000071, 30025.t000001, 30025.t000003, 30025.t000006, 30025.t000011, 30025.t000012, 30025.t000022, 30026.t000001, 30026.t000003, 30026.t000004, 30026.t000009, 30026.t000016, 30026.t000018, 30026.t000023, 30026.t000024, 30026.t000029, 30026.t000030, 30026.t000031, 30026.t000033, 30026.t000034, 30026.t000035, 30026.t000038, 30026.t000040, 30026.t000046, 30026.t000056,
30026.t000059, 30026.t000060, 30026.t000064, 30026.t000066, 30026.t000069, 30026.t000079, 30027.t000004, 30027.t000008, 30027.t000019, 30027.t000029, 30027.t000031, 30027.t000032, 30027.t000035, 30027.t000037, 30027.t000038, 30027.t000039, 30027.t000040, 30027.t000041, 30027.t000047, 30028.t000003, 30028.t000010, 30028.t000012, 30032.t000002, 30032.t000007, 30032.t000008,
30032.t000010, 30032.t000012, 30032.t000019, 30032.t000024, 30032.t000025, 30032.t000026, 30039.t000006, 30039.t000013, 30040.t000003, 30040.t000008, 30040.t000011, 30040.t000014, 30041.t000008, 30041.t000012, 30042.t000006, 30042.t000007, 30042.t000009, 30042.t000017, 30042.t000022, 30042.t000024, 30042.t000029, 30045.t000006, 30045.t000013, 30045.t000014, 30045.t000017,
30045.t000019, 30045.t000023, 30045.t000026, 30046.t000002, 30048.t000001, 30048.t000009, 30048.t000011, 30051.t000010, 30054.t000002, 30054.t000003, 30054.t000011, 30054.t000012, 30054.t000021, 30054.t000023, 30054.t000039, 30054.t000040, 30054.t000041, 30054.t000045, 30055.t000005, 30055.t000007, 30055.t000009, 30055.t000013, 30055.t000014, 30055.t000017, 30055.t000023,
30055.t000025, 30055.t000033, 30055.t000034, 30055.t000037, 30055.t000039, 30055.t000052, 30055.t000058, 30055.t000060, 30055.t000061, 30055.t000065, 30055.t000069, 30055.t000070, 30055.t000071, 30055.t000074, 30055.t000089, 30055.t000091, 30055.t000103, 30056.t000005, 30057.t000001, 30057.t000002, 30057.t000003, 30057.t000004, 30057.t000006, 30058.t000004, 30059.t000004,
30059.t000005, 30059.t000013, 30059.t000016, 30059.t000017, 30059.t000021, 30059.t000022, 30060.t000002, 30060.t000003, 30060.t000004, 30060.t000009, 30060.t000014, 30060.t000021, 30060.t000023, 30060.t000029, 30061.t000001, 30061.t000007, 30061.t000012, 30061.t000017, 30062.t000002, 30063.t000001, 30063.t000002, 30063.t000005, 30063.t000010, 30063.t000011, 30063.t000016,
30063.t000021, 30063.t000023, 30063.t000024, 30063.t000026, 30063.t000027, 30063.t000028, 30063.t000029, 30063.t000031, 30063.t000033, 30063.t000038, 30063.t000042, 30063.t000045, 30063.t000046, 30063.t000050, 30063.t000051, 30064.t000004, 30064.t000013, 30064.t000014, 30064.t000015, 30064.t000017, 30064.t000024, 30064.t000028, 30065.t000001, 30065.t000003, 30065.t000006,
30065.t000007, 30065.t000025, 30065.t000026, 30065.t000027, 30065.t000030, 30065.t000033, 30066.t000013, 30066.t000024, 30068.t000003, 30068.t000004, 30068.t000011, 30068.t000025, 30068.t000035, 30068.t000036, 30068.t000038, 30068.t000041, 30068.t000042, 30068.t000044, 30068.t000046, 30068.t000051, 30068.t000057, 30068.t000063, 30068.t000064, 30068.t000071, 30068.t000074,
30068.t000075, 30068.t000084, 30068.t000105, 30068.t000107, 30068.t000113, 30068.t000119, 30068.t000120, 30068.t000123, 30068.t000124, 30068.t000130, 30068.t000135, 30068.t000136, 30068.t000137, 30068.t000138, 30068.t000140, 30068.t000146, 30068.t000147, 30068.t000154, 30068.t000161, 30070.t000004, 30070.t000007, 30071.t000005, 30071.t000006, 30071.t000010, 30071.t000013,
30071.t000016, 30072.t000001, 30072.t000002, 30072.t000003, 30072.t000004, 30072.t000005, 30072.t000015, 30072.t000020, 30072.t000031, 30072.t000032, 30072.t000039, 30072.t000044, 30072.t000045, 30072.t000048, 30072.t000050, 30072.t000054, 30072.t000056, 30073.t000004, 30073.t000012, 30073.t000014, 30073.t000016, 30073.t000020, 30073.t000021, 30073.t000024, 30073.t000026,
30073.t000029, 30073.t000033, 30073.t000034, 30073.t000048, 30073.t000050, 30073.t000051, 30073.t000052, 30073.t000054, 30073.t000063, 30073.t000067, 30073.t000074, 30073.t000080, 30073.t000082, 30073.t000083, 30073.t000084, 30073.t000086, 30073.t000087, 30073.t000088, 30073.t000103, 30073.t000104, 30073.t000112, 30073.t000113, 30073.t000119, 30073.t000120, 30074.t000003,
30074.t000011, 30074.t000014, 30074.t000020, 30074.t000034, 30074.t000035, 30074.t000037, 30074.t000040, 30074.t000045, 30074.t000051, 30074.t000054, 30074.t000057, 30074.t000060, 30074.t000078, 30074.t000080, 30074.t000087, 30074.t000088, 30074.t000090, 30075.t000009, 30075.t000011, 30075.t000012, 30075.t000013, 30075.t000024, 30075.t000027, 30075.t000028, 30075.t000029,
30075.t000030, 30075.t000031, 30075.t000035, 30075.t000038, 30075.t000040, 30075.t000041, 30075.t000045, 30075.t000048, 30075.t000052, 30075.t000053, 30075.t000054, 30075.t000057, 30075.t000059, 30075.t000061, 30076.t000004, 30076.t000009, 30076.t000014, 30076.t000019, 30076.t000027, 30076.t000028, 30076.t000029, 30076.t000033, 30076.t000035, 30076.t000037, 30076.t000040,
30076.t000047, 30076.t000055, 30076.t000063, 30076.t000064, 30076.t000071, 30076.t000073, 30076.t000075, 30076.t000076, 30076.t000077, 30076.t000078, 30076.t000079, 30076.t000085, 30076.t000090, 30076.t000095, 30076.t000101, 30076.t000106, 30076.t000108, 30076.t000110, 30076.t000111, 30076.t000112, 30076.t000115, 30076.t000118, 30076.t000119, 30076.t000126, 30076.t000130,
30076.t000132, 30076.t000136, 30076.t000137, 30076.t000140, 30076.t000142, 30076.t000147, 30076.t000163, 30076.t000166, 30076.t000178, 30076.t000184, 30076.t000190, 30076.t000196, 30076.t000199, 30076.t000200, 30076.t000206, 30076.t000207, 30076.t000216, 30076.t000218, 30076.t000219, 30076.t000221, 30076.t000222, 30076.t000224, 30076.t000230, 30076.t000234, 30076.t000240,
30076.t000243, 30076.t000248, 30076.t000258, 30076.t000259, 30076.t000267, 30076.t000268, 30076.t000270, 30077.t000001, 30077.t000002, 30077.t000003, 30078.t000006, 30078.t000010, 30078.t000013, 30078.t000014, 30078.t000018, 30078.t000029, 30078.t000034, 30078.t000036, 30078.t000039, 30078.t000040, 30078.t000041, 30078.t000043, 30078.t000047, 30078.t000048, 30078.t000049,
30078.t000051, 30078.t000053, 30078.t000054, 30078.t000056, 30078.t000062, 30078.t000069, 30078.t000076, 30078.t000077, 30078.t000079, 30078.t000091, 30078.t000093, 30078.t000094, 30078.t000102, 30078.t000107, 30078.t000108, 30078.t000114, 30078.t000120, 30078.t000121, 30078.t000126, 30078.t000127, 30078.t000128, 30078.t000136, 30078.t000140, 30078.t000143, 30078.t000145,
30079.t000002, 30079.t000008, 30079.t000009, 30079.t000013, 30084.t000008, 30084.t000009, 30084.t000010, 30084.t000011, 30084.t000012, 30086.t000008, 30086.t000010, 30086.t000012, 30086.t000013, 30089.t000004, 30089.t000007, 30089.t000023, 30090.t000008, 30090.t000010, 30090.t000013, 30091.t000004, 30093.t000004, 30093.t000009, 30093.t000012, 30093.t000015, 30093.t000017,
30093.t000018, 30094.t000001, 30094.t000010, 30094.t000011, 30098.t000004, 30098.t000008, 30098.t000022, 30098.t000029, 30098.t000033, 30098.t000042, 30098.t000045, 30099.t000004, 30099.t000006, 30099.t000009, 30099.t000010, 30099.t000014, 30099.t000015, 30099.t000022, 30099.t000026, 30099.t000028, 30099.t000031, 30099.t000038, 30099.t000044, 30099.t000053, 30099.t000059,
30099.t000060, 30099.t000062, 30099.t000067, 30099.t000076, 30099.t000078, 30099.t000081, 30099.t000094, 30099.t000095, 30099.t000096, 30099.t000098, 30099.t000106, 30099.t000111, 30100.t000001, 30100.t000004, 30100.t000006, 30101.t000003, 30101.t000006, 30101.t000011, 30101.t000016, 30106.t000001, 30106.t000002, 30106.t000005, 30106.t000034, 30106.t000035, 30108.t000002,
30108.t000004, 30108.t000005, 30110.t000005, 30110.t000006, 30111.t000004, 30111.t000009, 30111.t000012, 30111.t000018, 30111.t000019, 30111.t000020, 30111.t000021, 30111.t000022, 30111.t000023, 30111.t000027, 30111.t000028, 30111.t000037, 30111.t000040, 30113.t000004, 30113.t000021, 30114.t000005, 30114.t000014, 30114.t000016, 30114.t000017, 30114.t000020, 30114.t000031,
30115.t000003, 30115.t000006, 30115.t000007, 30115.t000008, 30115.t000013, 30115.t000015, 30115.t000021, 30115.t000022, 30115.t000034, 30115.t000035, 30115.t000036, 30115.t000037, 30115.t000040, 30115.t000048, 30115.t000050, 30115.t000055, 30115.t000056, 30115.t000057, 30115.t000066, 30115.t000069, 30115.t000070, 30115.t000071, 30115.t000072, 30115.t000078, 30115.t000080,
30115.t000081, 30116.t000004, 30116.t000010, 30116.t000019, 30116.t000020, 30116.t000021, 30116.t000024, 30120.t000001, 30120.t000003, 30120.t000004, 30120.t000005, 30120.t000013, 30120.t000018, 30120.t000019, 30120.t000022, 30122.t000001, 30122.t000002, 30122.t000003, 30122.t000011, 30122.t000017, 30125.t000001, 30125.t000003, 30125.t000009, 30125.t000018, 30128.t000004,
30128.t000006, 30128.t000009, 30128.t000018, 30128.t000037, 30128.t000038, 30128.t000045, 30128.t000049, 30128.t000056, 30128.t000066, 30128.t000069, 30128.t000070, 30128.t000072, 30128.t000073, 30128.t000075, 30128.t000077, 30128.t000078, 30128.t000079, 30128.t000080, 30128.t000082, 30128.t000084, 30128.t000085, 30128.t000091, 30128.t000095, 30128.t000100, 30128.t000101
